FoF1-type ATP synthase in Georgenia faecalis ZLJ0423

Genome GCF_003710105.1 (Actinomycetota); 8 of 12 orthologous groups present.

- AtpA, FoF1-type ATP synthase, alpha subunit (COG0056; EC 7.1.2.2): EBO36_RS03640 (WP_122823409.1, 540 aa)
- AtpD, FoF1-type ATP synthase, beta subunit (COG0055; EC 7.1.2.2): EBO36_RS03650 (WP_122823411.1, 492 aa)
- AtpG, FoF1-type ATP synthase, gamma subunit (COG0224; EC 7.1.2.2): EBO36_RS03645 (WP_122823410.1, 297 aa)
- AtpH, FoF1-type ATP synthase, delta subunit (COG0712; EC 7.1.2.2): EBO36_RS03635 (WP_122823408.1, 271 aa)
- AtpC, FoF1-type ATP synthase, epsilon subunit (COG0355; EC 7.1.2.2): EBO36_RS03655 (WP_122823412.1, 97 aa)
- AtpB, FoF1-type ATP synthase, membrane subunit a (COG0356; EC 7.1.2.2): EBO36_RS03620 (WP_241237130.1, 288 aa)
- AtpF, FoF1-type ATP synthase, membrane subunit b or b' (COG0711; EC 7.1.2.2): EBO36_RS03630 (WP_122823407.1, 194 aa)
- AtpE, FoF1-type ATP synthase, membrane subunit c/Archaeal/vacuolar-type H+-ATPase, subunit K (COG0636; EC 7.1.2.2): EBO36_RS03625 (WP_187695840.1, 69 aa)
Not found in this genome: AtpI (COG3312), AtpZ (COG5336), Atp1 (COG5756), AtpR (COG5757)
